# Nucleotide metabolism > purines > ribonucleotide (RN) anabolism > adenylosuccinate synthase

Organism: Solanum tuberosum
Source: MapMan bin assignment (PLAZA 5.0)

Genes assigned to this bin (2):
- LOC102587028 (adenylosuccinate synthetase, chloroplastic)
- LOC102590319 (adenylosuccinate synthetase, chloroplastic)

Identifier: 6.1.1.10
Parent bin: Nucleotide metabolism > purines > ribonucleotide (RN) anabolism
